Selenocompound metabolism - Serratia fonticola GS2
KEGG pathway sfg00450
Organism: Serratia fonticola GS2 (Prokaryotes > Bacteria > Enterobacteria > Serratia)
Genes are placed on KEGG's reference pathway by orthology. The organism may not use every step.
Class: Metabolism > Metabolism of other amino acids

Reactions
L-Selenocysteine => L-Alanine + Hydrogen selenide. L-Selenocysteine + Reduced acceptor <=> Hydrogen selenide + L-Alanine + Acceptor (R03599, EC 4.4.1.16). Catalysed by cysteine desulfurase / selenocysteine lyase: AV650_15920.
Hydrogen selenide => Selenophosphoric acid. ATP + Hydrogen selenide + H2O <=> AMP + Selenophosphoric acid + Orthophosphate (R03595, EC 2.7.9.3). Catalysed by selenide, water dikinase: AV650_18160.
L-Seryl-tRNA(Sec) + Selenophosphoric acid => L-Selenocysteinyl-tRNA(Sec). L-Seryl-tRNA(Sec) + Selenophosphoric acid <=> L-Selenocysteinyl-tRNA(Sec) + Orthophosphate (R08219, EC 2.9.1.1). Catalysed by L-seryl-tRNA(Ser) seleniumtransferase: AV650_00320, AV650_02605, AV650_27160.
Selenate => Adenylyl selenate. ATP + Selenate <=> Diphosphate + Adenylyl selenate (R04929, EC 2.7.7.4). Catalysed by sulfate adenylyltransferase subunit 1: cysN (AV650_08050); sulfate adenylyltransferase subunit 2: AV650_08045.
L-Selenocysteine => L-Selenocystathionine. O-Phosphorylhomoserine + L-Selenocysteine <=> L-Selenocystathionine + Orthophosphate (R04944, EC 2.5.1.48). Catalysed by cystathionine gamma-synthase: AV650_03970.
L-Selenocystathionine => Selenohomocysteine. L-Selenocystathionine + H2O <=> Selenohomocysteine + Ammonia + Pyruvate (R04941, EC 4.4.1.13). Catalysed by cysteine-S-conjugate beta-lyase: AV650_06205, AV650_16710; cysteine-S-conjugate beta-lyase: AV650_11715, AV650_16295.
Selenohomocysteine => L-Selenomethionine. Selenohomocysteine + 5-Methyltetrahydropteroyltri-L-glutamate <=> L-Selenomethionine + Tetrahydropteroyltri-L-glutamate (R09365, EC 2.1.1.13, 2.1.1.14). Catalysed by 5-methyltetrahydrofolate--homocysteine methyltransferase: metH (AV650_00925), metH (AV650_27765); 5-methyltetrahydropteroyltriglutamate--homocysteine methyltransferase: AV650_01375.
L-Selenomethionine => Methaneselenol. L-Selenomethionine + H2O <=> Methaneselenol + Ammonia + 2-Oxobutanoate (R04770, EC 4.4.1.11). Catalysed by methionine-gamma-lyase: AV650_07975.
L-Selenomethionine => Selenomethionyl-tRNA(Met). ATP + L-Selenomethionine + tRNA(Met) <=> AMP + Diphosphate + Selenomethionyl-tRNA(Met) (R04773, EC 6.1.1.10). Catalysed by methionyl-tRNA synthetase: metG (AV650_12570).
L-Selenocysteine => L-Selenocystathionine. O-Succinyl-L-homoserine + L-Selenocysteine <=> L-Selenocystathionine + Succinate (R04946, EC 2.5.1.48). Catalysed by cystathionine gamma-synthase: AV650_03970.
Selenate => Selenite. Selenite + H2O + Ferricytochrome c <=> Selenate + Ferrocytochrome c (R07229, EC 1.97.1.9). Catalysed by Tat-targeted selenate reductase subunit YnfE: AV650_13200; Tat-targeted selenate reductase subunit YnfF: AV650_14015; putative selenate reductase: AV650_13950; putative selenate reductase molybdopterin-binding subunit: AV650_13965; putative selenate reductase FAD-binding subunit: AV650_13960.
Selenite => Hydrogen selenide. Hydrogen selenide + 3 NADP+ + 3 H2O <=> Selenite + 3 NADPH + 5 H+ (R03596, EC 1.8.1.9). Catalysed by thioredoxin reductase (NADPH): AV650_13170.
Methylselenic acid => Methaneselenol. 2 NADPH + 2 H+ + Methylselenic acid <=> 2 NADP+ + 2 H2O + Methaneselenol (R09372, EC 1.8.1.9). Catalysed by thioredoxin reductase (NADPH): AV650_13170.
